SNARE interactions in vesicular transport - Plasmodium coatneyi
KEGG pathway pcot04130
Organism: Plasmodium coatneyi (Eukaryotes > Protists > Alveolates > Apicomplexans)
The steps and any description are KEGG's general ones. This genome's genes are matched to them by orthology.
Class: Genetic Information Processing > Folding, sorting and degradation

Interactions and regulation (reference wiring, genes placed by orthology):
* PCOAH_00022370 [BET1] activates PCOAH_00042670 [STX5].

Genes:
* PCOAH_00008860: Syntaxin [K08486]
* PCOAH_00052470: T-snare [K08489]
* PCOAH_00042670: Syntaxin 5 [K08490]
* PCOAH_00045930: Uncharacterized protein [K08500]
* PCOAH_00022370: Uncharacterized protein [K08504]
* PCOAH_00010330: Uncharacterized protein [K08515]
* PCOAH_00018140: Prenylated protein [K08516]
* PCOAH_00043390: Synaptobrevin like YKT6 [K08516]
